UDP-alpha-D-xylose biosynthesis in Chthoniobacter flavus Ellin428

Class: Nucleotide-sugar biosynthesis. Proteins placed by automatic annotation (unreviewed entries).

Other members. Genes: CfE428DRAFT_4613 (B4D6S3)
